Protein homeostasis > ubiquitin-proteasome system > N-degron pathways > Pro/N-degron pathway > GID ubiquitination complex > deubiquitinase component (GID6/UBP14)
Zea mays, MapMan bin assignment (MapMan store resource 537)

Identifier: 19.2.1.3.1.6
Parent bin: Protein homeostasis > ubiquitin-proteasome system > N-degron pathways > Pro/N-degron pathway > GID ubiquitination complex

Genes assigned to this bin (1):
- LOC100383086 (uncharacterized LOC100383086)
